One subsystem of EMBL GEMs Geothrix fermentans DSM 14018, a genome-scale metabolic model of Geothrix fermentans DSM 14018: 6 reactions and 4 genes.
The model file names no subsystems; reactions are grouped by the subsystem or pathway that their identifiers have in BiGG, VMH, KEGG or MetaCyc, so a group may be only a fragment of its pathway.

1. 4 Hydroxyphenylpyruvateoxygen oxidoreductase, EC 1.13.11.27
   3-(4-Hydroxyphenyl)pyruvate + O2 => CO2 + Homogentisate  (cytosol)
   Genes: WP_052571780.1

2. Homogentisateoxygen 1 2 oxidoreductase  decyclizing, EC 1.13.11.5
   O2 + Homogentisate => H+ + 4 Maleylacetoacetate  (cytosol)
   Genes: WP_026852834.1

3. Maleylacetoacetate isomerase, EC 5.2.1.2
   4 Maleylacetoacetate => 4 Fumarylacetoacetate  (cytosol)

4. Fumarylacetoacetase, EC 3.7.1.2
   H2O + 4 Fumarylacetoacetate => Acetoacetate + Fumarate + H+  (cytosol)
   Genes: WP_084512024.1

5. 2-hydroxyhepta-2,4-diene-1,7-dioate isomerase
   2-Hydroxyhepta-2-4-dienedioate <=> 2-Oxohept-3-ene-1,7-dioate  (cytosol)
   Genes: WP_026853898.1

6. 2-oxo-hept-3-ene-1,7-dioate hydratase, EC 4.2.1.-
   H2O + 2-Oxohept-3-ene-1,7-dioate => 2,4-Dihydroxyhept-2-enedioate  (cytosol)

Genes: WP_052571780.1, WP_084512024.1, WP_026852834.1, WP_026853898.1

Subsystem: Tyrosine metabolism